Organism: Natribacillus halophilus. Proteins placed by automatic annotation (unreviewed entries).

Member: methylisocitrate lyase (EC 4.1.3.30). Genes: SAMN04488123_11088 (A0A1G8Q3E0)
  (2S,3R)-3-hydroxybutane-1,2,3-tricarboxylate = pyruvate + succinate [RHEA:16809]

Pathway: propanoate degradation (organic acid metabolism) in Natribacillus halophilus.
